Thiamine diphosphate biosynthesis in Thermodesulfobium narugense DSM 14796

Class: Cofactor biosynthesis. Proteins placed by automatic annotation (unreviewed entries).

Sub-pathway: 4-methyl-5-(2-phosphoethyl)-thiazole from 5-(2-hydroxyethyl)-4-methylthiazole
Step 1 of 1: hydroxyethylthiazole kinase (EC 2.7.1.50). Genes: thiM (Thena_1806, M1E642)
  5-(2-hydroxyethyl)-4-methylthiazole + ATP = 4-methyl-5-(2-phosphooxyethyl)-thiazole + ADP + H(+) [RHEA:24212]

Sub-pathway: thiamine phosphate from 4-amino-2-methyl-5-diphosphomethylpyrimidine and 4-methyl-5-(2-phosphoethyl)-thiazole
Step 1 of 1: thiamine phosphate synthase (EC 2.5.1.3). Genes: thiE (Thena_0496, M1E5A0)
  4-methyl-5-(2-phosphooxyethyl)-thiazole + 4-amino-2-methyl-5-(diphosphooxymethyl)pyrimidine + H(+) = thiamine phosphate + diphosphate [RHEA:22328]
  2-(2-carboxy-4-methylthiazol-5-yl)ethyl phosphate + 4-amino-2-methyl-5-(diphosphooxymethyl)pyrimidine + 2 H(+) = thiamine phosphate + CO2 + diphosphate [RHEA:47848]
  2-[(2R,5Z)-2-carboxy-4-methylthiazol-5(2H)-ylidene]ethyl phosphate + 4-amino-2-methyl-5-(diphosphooxymethyl)pyrimidine + 2 H(+) = thiamine phosphate + CO2 + diphosphate [RHEA:47844]

Sub-pathway: thiamine diphosphate from thiamine phosphate
Step 1 of 1: thiamine-phosphate kinase (EC 2.7.4.16). Genes: thiL (Thena_0498, M1E6F0)
  thiamine phosphate + ATP = thiamine diphosphate + ADP [RHEA:15913]

Not placed at a step:
Member: phosphomethylpyrimidine synthase (EC 4.1.99.17). Genes: thiC (Thena_0497, M1E4G5)
  5-amino-1-(5-phospho-beta-D-ribosyl)imidazole + S-adenosyl-L-methionine = 4-amino-2-methyl-5-(phosphooxymethyl)pyrimidine + CO + 5'-deoxyadenosine + formate + L-methionine + 3 H(+) [RHEA:24840]
